Chloroalkane and chloroalkene degradation - Microbacterium aurugineum
KEGG pathway maug00625
Organism: Microbacterium aurugineum (Prokaryotes > Bacteria > Actinomycetota > Microbacterium)
Genes are placed on KEGG's reference pathway by orthology. The organism may not use every step.
Class: Metabolism > Xenobiotics biodegradation and metabolism

## Reactions
  Chloroacetaldehyde => Chloroacetic acid. Chloroacetaldehyde + NAD+ + H2O <=> Chloroacetic acid + NADH + H+ (R05286, EC 1.2.1.3). Catalysed by aldehyde dehydrogenase (NAD+): KV397_06595, KV397_16505.
  Chloroacetic acid => Glycolate. Chloroacetic acid + H2O <=> Glycolate + Hydrochloric acid (R05287, EC 3.8.1.2, 3.8.1.3). Catalysed by 2-haloacid dehalogenase: KV397_02555; haloacetate dehalogenase: KV397_15915.
  trans-3-Chloroallyl aldehyde => trans-3-Chloroacrylic acid. trans-3-Chloroallyl aldehyde + H2O <=> trans-3-Chloroacrylic acid + 2 H+ (R05237, EC 1.2.1.3). Catalysed by aldehyde dehydrogenase (NAD+): KV397_06595, KV397_16505.
  cis-3-Chloroallyl aldehyde => cis-3-Chloroacrylic acid. cis-3-Chloroallyl aldehyde + H2O <=> cis-3-Chloroacrylic acid + 2 H+ (R05238, EC 1.2.1.3). Catalysed by aldehyde dehydrogenase (NAD+): KV397_06595, KV397_16505.
